Oxidoreductases: acting on other nitrogenous compounds as donors (EC 1.7) in the metabolic network bigg_iML1515 of Escherichia coli (strain K12)

- Nitrite Reductase (NADH) (NTRIR2x): nitrite + 3 NADH + 5 H(+) => 3 NAD(+) + NH4(+) + 2 H2O [cytoplasm]. Genes: nirB and nirD. EC 1.7.1.15
- Uricase (URIC): urate + O2 + 2 H2O => CO2 + H2O2 + allantoin [cytoplasm]. EC 1.7.3.3
- 7-cyano-7-deazaguanine reductase (CDGR): 2 NADPH + 3 H(+) + 7-cyano-7-carbaguanine => 7-aminomethyl-7-carbaguanine + 2 NADP(+) [cytoplasm]. Genes: queF. EC 1.7.1.13
- GMP reductase (GMPR): GMP + NADPH + 2 H(+) => IMP + NADP(+) + NH4(+) [cytoplasm]. Genes: guaC. EC 1.7.1.7
- NADH:flavorubredoxin oxidoreductase (NHFRBO): 2 nitric oxide + NADH + H(+) => NAD(+) + nitrous oxide + H2O [cytoplasm]. Genes: norV and norW. EC 1.7.1.14
